FAD biosynthesis in Rubrobacter xylanophilus DSM 9941

Class: Cofactor biosynthesis. Proteins placed by automatic annotation (unreviewed entries).

Sub-pathway: FAD from FMN
Step 1 of 1: FAD synthase (EC 2.7.7.2); riboflavin kinase (EC 2.7.1.26). Genes: Rxyl_1416 (Q1AW50)
  FMN + ATP + H(+) = FAD + diphosphate [RHEA:17237]
  riboflavin + ATP = FMN + ADP + H(+) [RHEA:14357]
